Protein modification > glycosylation > N-linked glycosylation > DPMS dolichol-phosphate-mannose synthase complex
Zoysia japonica ssp. nagirizaki, MapMan bin assignment (PLAZA 5.0)

Identifier: 18.1.1.2
Parent bin: Protein modification > glycosylation > N-linked glycosylation
Child terms with annotated genes: Protein modification > glycosylation > N-linked glycosylation > DPMS dolichol-phosphate-mannose synthase complex > catalytic component DPMS1 (2); Protein modification > glycosylation > N-linked glycosylation > DPMS dolichol-phosphate-mannose synthase complex > membrane-anchor component DPMS3 (1)

Protein modification > glycosylation > N-linked glycosylation > DPMS dolichol-phosphate-mannose synthase complex > catalytic component DPMS1 (2):
- Zjn_sc00014.1.g08920.1.sm.mkhc
- Zjn_sc00013.1.g08930.1.sm.mkhc

Protein modification > glycosylation > N-linked glycosylation > DPMS dolichol-phosphate-mannose synthase complex > membrane-anchor component DPMS3 (1):
Zjn_sc00013.1.g05820.1.am.mkhc
